N-acetylneuraminate degradation in Stercorarius parasiticus

Class: Amino-sugar metabolism. Proteins placed by automatic annotation (unreviewed entries).

Sub-pathway: D-fructose 6-phosphate from N-acetylneuraminate
Step 4 of 5: N-acetylglucosamine-6-phosphate deacetylase (EC 3.5.1.25). Genes: Amdhd2 (STEPAR_R07661, A0A7K9FF54)
  N-acetyl-D-glucosamine 6-phosphate + H2O = D-glucosamine 6-phosphate + acetate [RHEA:22936]
